EMBL GEMs Pseudovibrio stylochi UST20140214 052: Methionine Metabolism
Organism: Pseudovibrio stylochi UST20140214 052
15 reactions and 12 genes.
The model file names no subsystems; reactions are grouped by the subsystem or pathway that their identifiers have in BiGG, VMH, KEGG or MetaCyc, so a group may be only a fragment of its pathway.

reaction | equation | compartment | EC | gene rule | PMID
Homoserine O trans acetylase | Acetyl-CoA + L-Homoserine <-> CoA + O Acetyl L homoserine | cytosol | 2.3.1.31 | WP_068089134.1 or (WP_082735697.1 and WP_082735698.1) | -
O acetylhomoserine  thiol  lyase | Hydrogen sulfide + O Acetyl L homoserine -> Acetate + H+ + L-Homocysteine | cytosol | 2.5.1.49 | WP_068089134.1 | -
Adenosylhomocysteinase | S-Adenosyl-L-homocysteine + H2O <-> Adenosine + L-Homocysteine | cytosol | 3.3.1.1 | WP_068085113.1 | -
Methionine synthase | 5-Methyltetrahydrofolate + L-Homocysteine -> H+ + L-Methionine + 5,6,7,8-Tetrahydrofolate | cytosol | 2.1.1.13 | WP_068086013.1 | -
Methionine adenosyltransferase | ATP + H2O + L-Methionine -> S-Adenosyl-L-methionine + Phosphate + Diphosphate | cytosol | 2.5.1.6 | WP_068084750.1 | -
Cytosine 5 methyltransferase | S-Adenosyl-L-methionine + Cytosine <-> S-Adenosyl-L-homocysteine + H+ + 5-Methylcytosine | cytosol | 2.1.1.37 | - | -
Methionine oxidation (spontaneous) | Hydrogen peroxide + L-Methionine -> H2O + L-Methionine Sulfoxide | cytosol | - | none (spontaneous) | -
L-methionine-S-oxide reductase | L-Methionine Sulfoxide + Reduced thioredoxin -> H2O + L-Methionine + Oxidized thioredoxin | cytosol | 1.8.4.14 | WP_068085227.1 or (WP_068088596.1 and WP_082735681.1) or (WP_068088596.1 and WP_082735721.1) | -
Methionine oxidation 2 (spontaneous) | Hydrogen peroxide + L-Methionine -> H2O + L-methionine-R-sulfoxide | cytosol | - | none (spontaneous) | -
L-methionine-R-sulfoxide reductase | L-methionine-R-sulfoxide + Reduced thioredoxin -> H2O + L-Methionine + Oxidized thioredoxin | cytosol | 1.8.4.14 | WP_068081421.1 or (WP_068081421.1 and WP_082735681.1) or (WP_068081421.1 and WP_082735721.1) | -
METS | 5-Methyltetrahydrofolate + L-Homocysteine -> L-Methionine + 5,6,7,8-Tetrahydrofolate | cytosol | 2.1.1.13 | WP_068086013.1 | -
Homoserine O-succinyltransferase | L-Homoserine + Succinyl-CoA -> CoA + O-Succinyl-L-homoserine | cytosol | 2.3.1.46 | - | -
O-succinylhomoserine lyase (L-cysteine) | L-Cysteine + O-Succinyl-L-homoserine -> L-Cystathionine + H+ + Succinate | cytosol | 2.5.1.48 | WP_068089134.1 | -
Cystathionine b-lyase | L-Cystathionine + H2O -> L-Homocysteine + Ammonium + Pyruvate | cytosol | 4.4.1.8 | WP_068081252.1 or WP_068089134.1 | -
O-succinylhomoserine lyase (H2S) | Hydrogen sulfide + O-Succinyl-L-homoserine -> H+ + L-Homocysteine + Succinate | cytosol | 2.5.1.48 | WP_068089134.1 | -

Genes: WP_068085113.1, WP_068089134.1, WP_068081252.1, WP_082735697.1, WP_082735698.1, WP_068084750.1, WP_068086013.1, WP_068085227.1, WP_068088596.1, WP_082735681.1, WP_082735721.1, WP_068081421.1